Gut microbiome atlas model msp_1596: Amino sugar and nucleotide sugar metabolism
Organism: unclassified Libanicoccus (metagenomic species pangenome msp_1596)
8 reactions.
The model file names no subsystems; reactions are grouped by the subsystem or pathway that their identifiers have in BiGG, VMH, KEGG or MetaCyc, so a group may be only a fragment of its pathway.

1. Hexosaminidase (rxn00016), EC 3.2.1.52
   H2O + Chitobiose => 2 N-Acetyl-D-glucosamine  (cytosol)

2. N-Acetylneuraminate pyruvate-lyase (rxn01322), EC 4.1.3.3
   Neu5Ac <=> Pyruvate + N-Acetyl-D-mannosamine  (cytosol)

3. D-Glucosamine 1-phosphate 1,6-phosphomutase (rxn01485), EC 5.4.2.10, 5.4.2.2
   D-Glucosamine1-phosphate <=> D-Glucosamine phosphate  (cytosol)

4. D-Glucosamine-6-phosphate ketol-isomerase(deaminating) (rxn00552), EC 3.5.99.6
   H2O + D-Glucosamine phosphate <=> NH3 + D-fructose-6-phosphate  (cytosol)

5. Acetyl-CoA:D-glucosamine-1-phosphate N-acetyltransferase (rxn03638), EC 2.3.1.157, 2.3.1.4
   Acetyl-CoA + D-Glucosamine1-phosphate => CoA + H+ + N-Acetyl-D-glucosamine1-phosphate  (cytosol)

6. UTP:N-acetyl-alpha-D-glucosamine-1-phosphate uridylyltransferase (rxn00293), EC 2.7.7.23
   UTP + N-Acetyl-D-glucosamine1-phosphate <=> PPi + UDP-N-acetylglucosamine  (cytosol)

7. Phosphoenolpyruvate:UDP-N-acetyl-D-glucosamine (rxn00461), EC 2.5.1.7
   UDP-N-acetylglucosamine + Phosphoenolpyruvate <=> Phosphate + H+ + UDP-N-acetylglucosamine enolpyruvate  (cytosol)

8. UDP-N-acetylmuramate:NADP+ oxidoreductase (rxn02285), EC 1.1.1.158
   NADPH + H+ + UDP-N-acetylglucosamine enolpyruvate => NADP + UDP-MurNAc  (cytosol)